Cellular respiration > oxidative phosphorylation > NADH dehydrogenase complex > module P (proton translocation) > component ND2/NQO14
Oryza sativa Japonica Group, MapMan bin assignment (MapMan store resource 541)

Identifier: 2.4.1.3.2
Parent bin: Cellular respiration > oxidative phosphorylation > NADH dehydrogenase complex > module P (proton translocation)

Genes assigned to this bin (1):
- q8hcm1|q8hcm1_orysj
